Organism: Azoarcus KH32C, genome GCF_000349945.1 (Betaproteobacteria); 2 of 2 orthologous groups of one pathway present.

- AdhE, Succinate-semialdehyde dehydrogenase (COG1012; EC 1.2.1.16): AZKH_RS00110 (WP_015433684.1, 486 aa), AZKH_RS02020 (WP_015434063.1, 557 aa), AZKH_RS02140 (WP_015434087.1, 497 aa), AZKH_RS07900 (WP_015435231.1, 506 aa), AZKH_RS09245 (WP_015435493.1, 474 aa), AZKH_RS09645 (WP_041657149.1, 506 aa), AZKH_RS10235 (WP_015435696.1, 506 aa), AZKH_RS12515 (WP_015436145.1, 494 aa), AZKH_RS12625 (WP_015436168.1, 496 aa), AZKH_RS12910 (WP_015436224.1, 465 aa), AZKH_RS13455 (WP_015436331.1, 545 aa), AZKH_RS14425 (WP_015436521.1, 480 aa), AZKH_RS14960 (WP_015436628.1, 500 aa), AZKH_RS16500 (WP_015436927.1, 476 aa), AZKH_RS22390 (WP_015438089.1, 525 aa), AZKH_RS22960 (WP_015451682.1, 501 aa), AZKH_RS23575 (WP_041658025.1, 486 aa), AZKH_RS24240 (WP_015451943.1, 477 aa), AZKH_RS25125 (WP_015452125.1, 496 aa), AZKH_RS25365 (WP_015452173.1, 474 aa), AZKH_RS25940 (WP_015452285.1, 476 aa)
  (1) succinate semialdehyde + NADP(+) + H2O = succinate + NADPH + 2 H(+). (2) succinate semialdehyde + NAD(+) + H2O = succinate + NADH + 2 H(+)
- PutA, Proline dehydrogenase (COG0506; EC 1.5.5.2): AZKH_RS04275 (WP_015434510.1, 1219 aa)
  L-proline + a quinone = (S)-1-pyrroline-5-carboxylate + a quinol + H(+)

Pathway or system: Proline degradation.
